Organism: Fonsecaea monophora. Proteins placed by automatic annotation (unreviewed entries).

Sub-pathway: acetoacetate and fumarate from L-phenylalanine
Step 6 of 6: fumarylacetoacetase (EC 3.7.1.2). Genes: AYO21_07675 (A0A177F1C6), AYO21_04851 (A0A177FCT5), AYO21_01972 (A0A177FHK0), AYO21_00938 (A0A177FMR0)
  4-fumarylacetoacetate + H2O = acetoacetate + fumarate + H(+) [RHEA:10244]

Not placed at a step:
Other members. Genes: AYO21_07845 (A0A177F138), AYO21_04852 (A0A177FBQ2), AYO21_01974 (A0A177FHW2), AYO21_01641 (A0A177FIS5)

Pathway: L-phenylalanine degradation (amino-acid degradation) in Fonsecaea monophora.
